One carbon pool by folate - Paenibacillus konkukensis
KEGG pathway pkp00670
Organism: Paenibacillus konkukensis (Prokaryotes > Bacteria > Bacilli > Paenibacillus)
Genes are placed on KEGG's reference pathway by orthology. The organism may not use every step.
Class: Metabolism > Metabolism of cofactors and vitamins

[C1-unit interconversion, prokaryotes (module M00140, partly present)]
Step 1: Tetrahydrofolate <=> 5,10-Methylenetetrahydrofolate. 5,10-Methylenetetrahydrofolate + Glycine + H2O <=> Tetrahydrofolate + L-Serine (R00945, EC 2.1.2.1). Catalysed by glycine hydroxymethyltransferase: glyA (SK3146_03700).
Step 2: 5,10-Methylenetetrahydrofolate <=> 5,10-Methenyltetrahydrofolate. 5,10-Methylenetetrahydrofolate + NADP+ <=> 5,10-Methenyltetrahydrofolate + NADPH (R01220, EC 1.5.1.5). Catalysed by methylenetetrahydrofolate dehydrogenase (NADP+) / methenyltetrahydrofolate cyclohydrolase: folD_1 (SK3146_01217), folD_2 (SK3146_02541).
Step 3: 5,10-Methenyltetrahydrofolate <=> 10-Formyltetrahydrofolate. 5,10-Methenyltetrahydrofolate + H2O <=> 10-Formyltetrahydrofolate + H+ (R01655, EC 3.5.4.9). Catalysed by methylenetetrahydrofolate dehydrogenase (NADP+) / methenyltetrahydrofolate cyclohydrolase: folD_1, folD_2.
Step 4: 10-Formyltetrahydrofolate <=> Tetrahydrofolate. Reaction R00943. No gene is listed for this step.

[Methionine degradation (module M00035, partly present)]
Step 1: L-Methionine => S-Adenosyl-L-methionine. Orthophosphate + Diphosphate + S-Adenosyl-L-methionine <=> ATP + L-Methionine + H2O (R00177, EC 2.5.1.6). Catalysed by S-adenosylmethionine synthetase: metK (SK3146_03653).
Step 2: S-Adenosyl-L-methionine => S-Adenosyl-L-homocysteine. Reaction R04858. No gene is listed for this step.
Step 3: S-Adenosyl-L-homocysteine => L-Homocysteine. S-Adenosyl-L-homocysteine + H2O <=> Adenosine + L-Homocysteine (R00192, EC 3.13.2.1). Catalysed by adenosylhomocysteinase: ahcY (SK3146_06339).
Step 4: L-Serine + L-Homocysteine => L-Cystathionine. Reaction R01290. No gene is listed for this step.

[Further reactions]
5-Methyltetrahydrofolate <=> Tetrahydrofolate. 5-Methyltetrahydrofolate + L-Homocysteine <=> Tetrahydrofolate + L-Methionine (R00946, EC 2.1.1.13). Catalysed by 5-methyltetrahydrofolate--homocysteine methyltransferase: metH (SK3146_00809); methionine synthase / methylenetetrahydrofolate reductase (NADH): yitJ (SK3146_06539).
Tetrahydrofolate <=> 5,10-Methylenetetrahydrofolate. [Protein]-S8-aminomethyldihydrolipoyllysine + Tetrahydrofolate <=> Dihydrolipoylprotein + 5,10-Methylenetetrahydrofolate + Ammonia (R04125, EC 2.1.2.10). Catalysed by glycine cleavage system T protein (aminomethyltransferase): gcvT (SK3146_01392).
5,10-Methylenetetrahydrofolate <=> Dihydrofolate. dUMP + 5,10-Methylenetetrahydrofolate <=> Dihydrofolate + dTMP (R02101, EC 2.1.1.45). Catalysed by thymidylate synthase: thyA (SK3146_02963).
Dihydrofolate <=> Tetrahydrofolate. Tetrahydrofolate + NAD+ <=> Dihydrofolate + NADH + H+ (R00936, EC 1.5.1.3). Catalysed by dihydrofolate reductase: dhfrIII (SK3146_02411), dfrA (SK3146_02960).
Dihydrofolate <=> Tetrahydrofolate. Tetrahydrofolate + NADP+ <=> Dihydrofolate + NADPH + H+ (R00939, EC 1.5.1.3). Catalysed by dihydrofolate reductase: dhfrIII, dfrA.
5,10-Methylenetetrahydrofolate <=> Tetrahydrofolate. 5,10-Methylenetetrahydrofolate + dUMP + NADPH + H+ <=> Tetrahydrofolate + dTMP + NADP+ (R06613, EC 2.1.1.148). Catalysed by thymidylate synthase (FAD): thyX (SK3146_00996).
5,10-Methylenetetrahydrofolate => 5-Methyltetrahydrofolate. 5-Methyltetrahydrofolate + NAD+ <=> 5,10-Methylenetetrahydrofolate + NADH + H+ (R07168, EC 1.5.1.54). Catalysed by methionine synthase / methylenetetrahydrofolate reductase (NADH): yitJ.
5,10-Methenyltetrahydrofolate => Folinic acid. Folinic acid <=> 5,10-Methenyltetrahydrofolate + H2O (R02300, EC 2.1.2.10). Catalysed by glycine cleavage system T protein (aminomethyltransferase): gcvT.
Folinic acid => 5,10-Methenyltetrahydrofolate. ATP + Folinic acid + H+ <=> ADP + Orthophosphate + 5,10-Methenyltetrahydrofolate (R02301, EC 6.3.3.2). Catalysed by 5-formyltetrahydrofolate cyclo-ligase: SK3146_03188.
5,10-Methenyltetrahydrofolate => Tetrahydrofolate. 5'-Phosphoribosylglycinamide + 5,10-Methenyltetrahydrofolate + H2O <=> 5'-Phosphoribosyl-N-formylglycinamide + Tetrahydrofolate (R04326, EC 2.1.2.2). Catalysed by phosphoribosylglycinamide formyltransferase 1: purN (SK3146_04541).
10-Formyltetrahydrofolate => Tetrahydrofolate. 10-Formyltetrahydrofolate + H2O <=> Formate + Tetrahydrofolate (R00944, EC 3.5.1.10). Catalysed by formyltetrahydrofolate deformylase: purU (SK3146_03136).
10-Formyltetrahydrofolate <=> Tetrahydrofolate. 10-Formyltetrahydrofolate + 5'-Phosphoribosylglycinamide <=> Tetrahydrofolate + 5'-Phosphoribosyl-N-formylglycinamide (R04325, EC 2.1.2.2). Catalysed by phosphoribosylglycinamide formyltransferase 1: purN.
10-Formyltetrahydrofolate <=> Tetrahydrofolate. 10-Formyltetrahydrofolate + 1-(5'-Phosphoribosyl)-5-amino-4-imidazolecarboxamide <=> Tetrahydrofolate + 1-(5'-Phosphoribosyl)-5-formamido-4-imidazolecarboxamide (R04560, EC 2.1.2.3). Catalysed by phosphoribosylaminoimidazolecarboxamide formyltransferase / IMP cyclohydrolase: purH (SK3146_04542).
Folate => Tetrahydrofolate. Tetrahydrofolate + 2 NAD+ <=> Folate + 2 NADH + 2 H+ (R00937, EC 1.5.1.3). Catalysed by dihydrofolate reductase: dhfrIII, dfrA.
Folate => Tetrahydrofolate. Tetrahydrofolate + 2 NADP+ <=> Folate + 2 NADPH + 2 H+ (R00940, EC 1.5.1.3). Catalysed by dihydrofolate reductase: dhfrIII, dfrA.
Folate <=> Dihydrofolate. Dihydrofolate + NAD+ <=> Folate + NADH + H+ (R02235, EC 1.5.1.3). Catalysed by dihydrofolate reductase: dhfrIII, dfrA.
Folate <=> Dihydrofolate. Dihydrofolate + NADP+ <=> Folate + NADPH + H+ (R02236, EC 1.5.1.3). Catalysed by dihydrofolate reductase: dhfrIII, dfrA.

[Other genes on the map]
gcvPA (SK3146_01393): putative glycine dehydrogenase (decarboxylating) subunit 1 [K00282; EC 1.4.4.2]
gcvPB (SK3146_01394): putative glycine dehydrogenase (decarboxylating) subunit 2 [K00283; EC 1.4.4.2]
lpd (SK3146_01187): Dihydrolipoyl dehydrogenase [K00382; EC 1.8.1.4]
pdhD (SK3146_01672): Dihydrolipoyl dehydrogenase [K00382; EC 1.8.1.4]
gcvH_1 (SK3146_01391): Glycine cleavage system H protein [K02437]
gcvH_2 (SK3146_03078): Glycine cleavage system H protein [K02437]

[Modules complete in this genome]
Tetrahydrofolate biosynthesis, GTP => THF (M00126)
Glycine cleavage system (M00621)
